A KEGG organism pathway
Organism: Enterobacter huaxiensis (Prokaryotes > Bacteria > Enterobacteria > Enterobacter)
Projected from a reference pathway through KEGG orthologs, so not all of it need apply to this organism.

[Reaction sequence 1 (genes listed for only part of it)]
Step 1: Palmitoyl-CoA => trans-Hexadec-2-enoyl-CoA. Palmitoyl-CoA + FAD <=> trans-Hexadec-2-enoyl-CoA + FADH2 (R01279, EC 1.3.99.-). Catalysed by acyl-CoA dehydrogenase: D5067_0018430.
Step 2: trans-Hexadec-2-enoyl-CoA <=> (S)-3-Hydroxyhexadecanoyl-CoA. (S)-3-Hydroxyhexadecanoyl-CoA <=> trans-Hexadec-2-enoyl-CoA + H2O (R04738, EC 4.2.1.17). Catalysed by enoyl-CoA hydratase: D5067_0012405; 3-hydroxyacyl-CoA dehydrogenase / enoyl-CoA hydratase / 3-hydroxybutyryl-CoA epimerase: fadJ (D5067_0007025); 3-hydroxyacyl-CoA dehydrogenase / enoyl-CoA hydratase / 3-hydroxybutyryl-CoA epimerase / enoyl-CoA isomerase: fadB (D5067_0001065).
Step 3: (S)-3-Hydroxyhexadecanoyl-CoA <=> 3-Oxopalmitoyl-CoA. (S)-3-Hydroxyhexadecanoyl-CoA + NAD+ <=> 3-Oxopalmitoyl-CoA + NADH + H+ (R04737, EC 1.1.1.35). Catalysed by 3-hydroxyacyl-CoA dehydrogenase / enoyl-CoA hydratase / 3-hydroxybutyryl-CoA epimerase: fadJ; 3-hydroxyacyl-CoA dehydrogenase / enoyl-CoA hydratase / 3-hydroxybutyryl-CoA epimerase / enoyl-CoA isomerase: fadB.
Step 4: 3-Oxopalmitoyl-CoA <=> Tetradecanoyl-CoA + Acetyl-CoA. Tetradecanoyl-CoA + Acetyl-CoA <=> CoA + 3-Oxopalmitoyl-CoA (R03991, EC 2.3.1.16). Catalysed by acetyl-CoA acyltransferase: fadA (D5067_0001060), fadI (D5067_0007020).
Step 5: Tetradecanoyl-CoA => trans-Tetradec-2-enoyl-CoA. Tetradecanoyl-CoA + FAD <=> trans-Tetradec-2-enoyl-CoA + FADH2 (R03990, EC 1.3.99.-). Catalysed by acyl-CoA dehydrogenase: D5067_0018430.
Step 6: trans-Tetradec-2-enoyl-CoA <=> (S)-3-Hydroxytetradecanoyl-CoA. (S)-3-Hydroxytetradecanoyl-CoA <=> trans-Tetradec-2-enoyl-CoA + H2O (R04740, EC 4.2.1.17). Catalysed by enoyl-CoA hydratase: D5067_0012405; 3-hydroxyacyl-CoA dehydrogenase / enoyl-CoA hydratase / 3-hydroxybutyryl-CoA epimerase: fadJ; 3-hydroxyacyl-CoA dehydrogenase / enoyl-CoA hydratase / 3-hydroxybutyryl-CoA epimerase / enoyl-CoA isomerase: fadB.
Step 7: (S)-3-Hydroxytetradecanoyl-CoA <=> 3-Oxotetradecanoyl-CoA. (S)-3-Hydroxytetradecanoyl-CoA + NAD+ <=> 3-Oxotetradecanoyl-CoA + NADH (R04739, EC 1.1.1.35). Catalysed by 3-hydroxyacyl-CoA dehydrogenase / enoyl-CoA hydratase / 3-hydroxybutyryl-CoA epimerase: fadJ; 3-hydroxyacyl-CoA dehydrogenase / enoyl-CoA hydratase / 3-hydroxybutyryl-CoA epimerase / enoyl-CoA isomerase: fadB.
Step 8: 3-Oxotetradecanoyl-CoA <=> Lauroyl-CoA + Acetyl-CoA. Lauroyl-CoA + Acetyl-CoA <=> CoA + 3-Oxotetradecanoyl-CoA (R03858, EC 2.3.1.16). Catalysed by acetyl-CoA acyltransferase: fadA, fadI.
Step 9: Lauroyl-CoA => 2-trans-Dodecenoyl-CoA. Lauroyl-CoA + FAD <=> 2-trans-Dodecenoyl-CoA + FADH2 (R03857, EC 1.3.99.-). Catalysed by acyl-CoA dehydrogenase: D5067_0018430.
Step 10: 2-trans-Dodecenoyl-CoA <=> (S)-3-Hydroxydodecanoyl-CoA. (S)-3-Hydroxydodecanoyl-CoA <=> 2-trans-Dodecenoyl-CoA + H2O (R04170, EC 4.2.1.17). Catalysed by enoyl-CoA hydratase: D5067_0012405; 3-hydroxyacyl-CoA dehydrogenase / enoyl-CoA hydratase / 3-hydroxybutyryl-CoA epimerase: fadJ; 3-hydroxyacyl-CoA dehydrogenase / enoyl-CoA hydratase / 3-hydroxybutyryl-CoA epimerase / enoyl-CoA isomerase: fadB.
Step 11: (S)-3-Hydroxydodecanoyl-CoA <=> 3-Oxododecanoyl-CoA. (S)-3-Hydroxydodecanoyl-CoA + NAD+ <=> 3-Oxododecanoyl-CoA + NADH + H+ (R04741, EC 1.1.1.35). Catalysed by 3-hydroxyacyl-CoA dehydrogenase / enoyl-CoA hydratase / 3-hydroxybutyryl-CoA epimerase: fadJ; 3-hydroxyacyl-CoA dehydrogenase / enoyl-CoA hydratase / 3-hydroxybutyryl-CoA epimerase / enoyl-CoA isomerase: fadB.
Step 12: 3-Oxododecanoyl-CoA <=> Decanoyl-CoA + Acetyl-CoA. Decanoyl-CoA + Acetyl-CoA <=> CoA + 3-Oxododecanoyl-CoA (R04742, EC 2.3.1.16). Catalysed by acetyl-CoA acyltransferase: fadA, fadI.
Step 13: Decanoyl-CoA => trans-Dec-2-enoyl-CoA. Decanoyl-CoA + FAD <=> trans-Dec-2-enoyl-CoA + FADH2 (R04754, EC 1.3.99.-). Catalysed by acyl-CoA dehydrogenase: D5067_0018430.
Step 14: trans-Dec-2-enoyl-CoA <=> (S)-Hydroxydecanoyl-CoA. (S)-Hydroxydecanoyl-CoA <=> trans-Dec-2-enoyl-CoA + H2O (R04744, EC 4.2.1.17). Catalysed by enoyl-CoA hydratase: D5067_0012405; 3-hydroxyacyl-CoA dehydrogenase / enoyl-CoA hydratase / 3-hydroxybutyryl-CoA epimerase: fadJ; 3-hydroxyacyl-CoA dehydrogenase / enoyl-CoA hydratase / 3-hydroxybutyryl-CoA epimerase / enoyl-CoA isomerase: fadB.
Step 15: (S)-Hydroxydecanoyl-CoA <=> 3-Oxodecanoyl-CoA. Reaction R04743. No gene is listed for this step.
Step 16: 3-Oxodecanoyl-CoA <=> Octanoyl-CoA + Acetyl-CoA. Octanoyl-CoA + Acetyl-CoA <=> CoA + 3-Oxodecanoyl-CoA (R03778, EC 2.3.1.16). Catalysed by acetyl-CoA acyltransferase: fadA, fadI.
Step 17: Octanoyl-CoA => trans-Oct-2-enoyl-CoA. Octanoyl-CoA + FAD <=> trans-Oct-2-enoyl-CoA + FADH2 (R03777, EC 1.3.99.-). Catalysed by acyl-CoA dehydrogenase: D5067_0018430.
Step 18: trans-Oct-2-enoyl-CoA <=> (S)-3-Hydroxyoctanoyl-CoA. (S)-3-Hydroxyoctanoyl-CoA <=> trans-Oct-2-enoyl-CoA + H2O (R04746, EC 4.2.1.17). Catalysed by enoyl-CoA hydratase: D5067_0012405; 3-hydroxyacyl-CoA dehydrogenase / enoyl-CoA hydratase / 3-hydroxybutyryl-CoA epimerase: fadJ; 3-hydroxyacyl-CoA dehydrogenase / enoyl-CoA hydratase / 3-hydroxybutyryl-CoA epimerase / enoyl-CoA isomerase: fadB.
Step 19: (S)-3-Hydroxyoctanoyl-CoA <=> 3-Oxooctanoyl-CoA. (S)-3-Hydroxyoctanoyl-CoA + NAD+ <=> 3-Oxooctanoyl-CoA + NADH + H+ (R04745, EC 1.1.1.35). Catalysed by 3-hydroxyacyl-CoA dehydrogenase / enoyl-CoA hydratase / 3-hydroxybutyryl-CoA epimerase: fadJ; 3-hydroxyacyl-CoA dehydrogenase / enoyl-CoA hydratase / 3-hydroxybutyryl-CoA epimerase / enoyl-CoA isomerase: fadB.
Step 20: 3-Oxooctanoyl-CoA <=> Hexanoyl-CoA + Acetyl-CoA. Hexanoyl-CoA + Acetyl-CoA <=> CoA + 3-Oxooctanoyl-CoA (R04747, EC 2.3.1.16). Catalysed by acetyl-CoA acyltransferase: fadA, fadI.
Step 21: Hexanoyl-CoA => trans-Hex-2-enoyl-CoA. Hexanoyl-CoA + FAD <=> trans-Hex-2-enoyl-CoA + FADH2 (R04751, EC 1.3.99.-). Catalysed by acyl-CoA dehydrogenase: D5067_0018430.
Step 22: trans-Hex-2-enoyl-CoA <=> (S)-Hydroxyhexanoyl-CoA. (S)-Hydroxyhexanoyl-CoA <=> trans-Hex-2-enoyl-CoA + H2O (R04749, EC 4.2.1.17). Catalysed by enoyl-CoA hydratase: D5067_0012405; 3-hydroxyacyl-CoA dehydrogenase / enoyl-CoA hydratase / 3-hydroxybutyryl-CoA epimerase: fadJ; 3-hydroxyacyl-CoA dehydrogenase / enoyl-CoA hydratase / 3-hydroxybutyryl-CoA epimerase / enoyl-CoA isomerase: fadB.
Step 23: (S)-Hydroxyhexanoyl-CoA <=> 3-Oxohexanoyl-CoA. (S)-Hydroxyhexanoyl-CoA + NAD+ <=> 3-Oxohexanoyl-CoA + NADH + H+ (R04748, EC 1.1.1.35). Catalysed by 3-hydroxyacyl-CoA dehydrogenase / enoyl-CoA hydratase / 3-hydroxybutyryl-CoA epimerase: fadJ; 3-hydroxyacyl-CoA dehydrogenase / enoyl-CoA hydratase / 3-hydroxybutyryl-CoA epimerase / enoyl-CoA isomerase: fadB.
Step 24: 3-Oxohexanoyl-CoA <=> Butanoyl-CoA + Acetyl-CoA. Acetyl-CoA + Butanoyl-CoA <=> CoA + 3-Oxohexanoyl-CoA (R01177, EC 2.3.1.16, 2.3.1.9). Catalysed by acetyl-CoA C-acetyltransferase: D5067_0004415; acetyl-CoA acyltransferase: fadA, fadI.
Step 25: Butanoyl-CoA => Crotonoyl-CoA. Butanoyl-CoA + FAD <=> FADH2 + Crotonoyl-CoA (R01175, EC 1.3.99.-). Catalysed by acyl-CoA dehydrogenase: D5067_0018430.
Step 26: Crotonoyl-CoA <=> (S)-3-Hydroxybutanoyl-CoA. (S)-3-Hydroxybutanoyl-CoA <=> Crotonoyl-CoA + H2O (R03026, EC 4.2.1.17). Catalysed by enoyl-CoA hydratase: D5067_0012405; 3-hydroxyacyl-CoA dehydrogenase / enoyl-CoA hydratase / 3-hydroxybutyryl-CoA epimerase: fadJ; 3-hydroxyacyl-CoA dehydrogenase / enoyl-CoA hydratase / 3-hydroxybutyryl-CoA epimerase / enoyl-CoA isomerase: fadB.
Step 27: (S)-3-Hydroxybutanoyl-CoA <=> Acetoacetyl-CoA. (S)-3-Hydroxybutanoyl-CoA + NAD+ <=> Acetoacetyl-CoA + NADH + H+ (R01975, EC 1.1.1.35). Catalysed by 3-hydroxyacyl-CoA dehydrogenase / enoyl-CoA hydratase / 3-hydroxybutyryl-CoA epimerase: fadJ; 3-hydroxyacyl-CoA dehydrogenase / enoyl-CoA hydratase / 3-hydroxybutyryl-CoA epimerase / enoyl-CoA isomerase: fadB.
Step 28: Acetoacetyl-CoA <=> Acetyl-CoA. 2 Acetyl-CoA <=> CoA + Acetoacetyl-CoA (R00238, EC 2.3.1.16, 2.3.1.9). Catalysed by acetyl-CoA C-acetyltransferase: D5067_0004415; acetyl-CoA acyltransferase: fadA, fadI.

[Further reactions]
* Hexadecanoic acid <=> Palmitoyl-CoA. ATP + Hexadecanoic acid + CoA <=> AMP + Palmitoyl-CoA + Diphosphate (R01280, EC 6.2.1.3). Catalysed by long-chain-fatty-acid---CoA ligase: fadD (D5067_0009580).
* (S)-3-Hydroxybutanoyl-CoA <=> (R)-3-Hydroxybutanoyl-CoA (R03276, EC 5.1.2.3). Catalysed by 3-hydroxyacyl-CoA dehydrogenase / enoyl-CoA hydratase / 3-hydroxybutyryl-CoA epimerase: fadJ; 3-hydroxyacyl-CoA dehydrogenase / enoyl-CoA hydratase / 3-hydroxybutyryl-CoA epimerase / enoyl-CoA isomerase: fadB.
* Acyl-carrier protein + Long-chain fatty acid <=> Long-chain acyl-[acyl-carrier protein]. ATP + Long-chain fatty acid + Acyl-carrier protein <=> AMP + Diphosphate + Long-chain acyl-[acyl-carrier protein] (R01406, EC 6.2.1.20). Catalysed by acyl-[acyl-carrier-protein]-phospholipid O-acyltransferase / long-chain-fatty-acid--[acyl-carrier-protein] ligase: D5067_0004545.
* cis,cis-3,6-Dodecadienoyl-CoA <=> trans,cis-Lauro-2,6-dienoyl-CoA (R04756, EC 5.3.3.8). Catalysed by 3-hydroxyacyl-CoA dehydrogenase / enoyl-CoA hydratase / 3-hydroxybutyryl-CoA epimerase / enoyl-CoA isomerase: fadB.
* Primary alcohol <=> Aldehyde. Primary alcohol + NAD+ <=> Aldehyde + NADH + H+ (R00623, EC 1.1.1.1). Catalysed by alcohol dehydrogenase: fucO (D5067_0022955); S-(hydroxymethyl)glutathione dehydrogenase / alcohol dehydrogenase: D5067_0012090; acetaldehyde dehydrogenase / alcohol dehydrogenase: adhE (D5067_0010160); alcohol dehydrogenase, propanol-preferring: adhP (D5067_0011425).
* Aldehyde <=> Fatty acid. Aldehyde + NAD+ + H2O <=> Fatty acid + NADH + H+ (R00631, EC 1.2.1.3). Catalysed by aldehyde dehydrogenase (NAD+): D5067_0020175.
* Oxidized rubredoxin => Reduced rubredoxin. 2 Reduced rubredoxin + NAD+ + H+ <=> 2 Oxidized rubredoxin + NADH (R02000, EC 1.18.1.3). Catalysed by 3-phenylpropionate/trans-cinnamate dioxygenase ferredoxin reductase component: D5067_0004015.

[Compounds on the reference map, across all species]
CoA; Acetyl-CoA; Aldehyde; Butanoyl-CoA; Palmitoyl-CoA; Fatty acid; Primary alcohol; Acyl-carrier protein; Hexadecanoic acid; Acetoacetyl-CoA; Reduced rubredoxin; Oxidized rubredoxin; Glutarate; Hexadecanal; Glutaryl-CoA; Long-chain fatty acid; 1-Hexadecanol; Crotonoyl-CoA; (S)-3-Hydroxybutanoyl-CoA; Alkane; Lauroyl-CoA; Octanoyl-CoA; Tetradecanoyl-CoA; L-Palmitoylcarnitine; 2-trans-Dodecenoyl-CoA; omega-Hydroxy fatty acid; (R)-3-Hydroxybutanoyl-CoA; alpha-Hydroxy fatty acid; (S)-3-Hydroxyhexadecanoyl-CoA; 3-Oxopalmitoyl-CoA; (S)-3-Hydroxytetradecanoyl-CoA; 3-Oxotetradecanoyl-CoA; (S)-3-Hydroxydodecanoyl-CoA; 3-Oxododecanoyl-CoA; (S)-Hydroxydecanoyl-CoA; 3-Oxodecanoyl-CoA; (S)-3-Hydroxyoctanoyl-CoA; 3-Oxooctanoyl-CoA; (S)-Hydroxyhexanoyl-CoA; 3-Oxohexanoyl-CoA; Hexanoyl-CoA; trans-Hex-2-enoyl-CoA; trans-Hexadec-2-enoyl-CoA; trans-Tetradec-2-enoyl-CoA; Decanoyl-CoA; trans-Dec-2-enoyl-CoA; trans-Oct-2-enoyl-CoA; trans,cis-Lauro-2,6-dienoyl-CoA; cis,cis-3,6-Dodecadienoyl-CoA; Long-chain acyl-[acyl-carrier protein]

Name of this pathway: Fatty acid degradation - Enterobacter huaxiensis
KEGG pathway ehu00071
Class: Metabolism > Lipid metabolism

[Modules complete in this genome]
* beta-Oxidation, acyl-CoA synthesis (M00086)
* beta-Oxidation (M00087)

[Related pathways]
* Citrate cycle (TCA cycle); Fatty acid biosynthesis; Glycerolipid metabolism; Glyoxylate and dicarboxylate metabolism; Butanoate metabolism
